MapMan bin: Protein modification > peptide maturation > endomembrane system > site-1 protease
Species: Ostreococcus lucimarinus
Database: MapMan bin assignment (Mercator4 X4, Ensembl Plants 39)
Identifier: 18.14.1.2
Parent bin: Protein modification > peptide maturation > endomembrane system

Genes assigned to this bin (1):
- OSTLU_40456 (hypothetical protein)
